Glutamine biosynthesis in Peteryoungia desertarenae ADMK78

Genome GCF_005860795.2 (Alphaproteobacteria); 5 of 6 orthologous groups present.

- GlnA, Glutamine synthetase (COG0174; EC 6.3.1.2): FE840_RS00855 (WP_138288884.1, 435 aa), FE840_RS01270 (WP_138288812.1, 344 aa), FE840_RS07545 (WP_138285457.1, 478 aa), FE840_RS07695 (WP_138285432.1, 452 aa), FE840_RS10390 (WP_138288166.1, 452 aa), FE840_RS13420 (WP_138289718.1, 469 aa), FE840_RS15775 (WP_138286441.1, 455 aa)
  L-glutamate + NH4(+) + ATP = L-glutamine + ADP + phosphate + H(+)
- GltB1, Glutamate synthase domain 1 (COG0067; EC 1.4.1.13): FE840_RS00290 (WP_138287939.1, 1573 aa), FE840_RS00840 (WP_138288887.1, 302 aa)
  2 L-glutamate + NADP(+) = L-glutamine + 2-oxoglutarate + NADPH + H(+)
- GltB2, Glutamate synthase domain 2 (COG0069; EC 1.4.1.13): FE840_RS00290 (WP_138287939.1, 1573 aa), FE840_RS00850 (WP_138288885.1, 442 aa)
  2 L-glutamate + NADP(+) = L-glutamine + 2-oxoglutarate + NADPH + H(+)
- GltB3, Glutamate synthase domain 3 (COG0070; EC 1.4.1.13): FE840_RS00290 (WP_138287939.1, 1573 aa), FE840_RS00845 (WP_138288886.1, 228 aa)
  2 L-glutamate + NADP(+) = L-glutamine + 2-oxoglutarate + NADPH + H(+)
- GltD, NADPH-dependent glutamate synthase small chain (COG0493; EC 1.4.1.13): FE840_RS00270 (WP_138287936.1, 484 aa), FE840_RS16755 (WP_138287763.1, 453 aa), FE840_RS19475 (WP_138289200.1, 678 aa)
  2 L-glutamate + NADP(+) = L-glutamine + 2-oxoglutarate + NADPH + H(+)
Not found in this genome: GdhA (COG0334)
